NADH dehydrogenase in Ferroglobus placidus DSM 10642

Genome GCF_000025505.1 (Euryarchaeota); 9 of 15 orthologous groups present.

- NuoB, NADH:ubiquinone oxidoreductase 20 kD subunit (chain B) or related Fe-S oxidoreductase (COG0377; EC 7.1.1.2): FERP_RS08560 (WP_012966192.1, 356 aa)
  a ubiquinone + NADH + 5 H(+)(in) = a ubiquinol + NAD(+) + 4 H(+)(out)
- NuoD, NADH:ubiquinone oxidoreductase 49 kD subunit (chain D) (COG0649; EC 7.1.1.2): FERP_RS08565 (WP_012966193.1, 411 aa)
  a ubiquinone + NADH + 5 H(+)(in) = a ubiquinol + NAD(+) + 4 H(+)(out)
- NuoA, NADH:ubiquinone oxidoreductase subunit 3 (chain A) (COG0838; EC 7.1.1.2): FERP_RS08555 (WP_012966191.1, 120 aa)
  a ubiquinone + NADH + 5 H(+)(in) = a ubiquinol + NAD(+) + 4 H(+)(out)
- NuoC, NADH:ubiquinone oxidoreductase 27 kD subunit (chain C) (COG0852; EC 7.1.1.2): FERP_RS08560 (WP_012966192.1, 356 aa)
  a ubiquinone + NADH + 5 H(+)(in) = a ubiquinol + NAD(+) + 4 H(+)(out)
- NuoH, NADH:ubiquinone oxidoreductase subunit 1 (chain H) (COG1005; EC 7.1.1.2): FERP_RS08570 (WP_012966194.1, 367 aa)
  a ubiquinone + NADH + 5 H(+)(in) = a ubiquinol + NAD(+) + 4 H(+)(out)
- NuoN, NADH:ubiquinone oxidoreductase subunit 2 (chain N) (COG1007; EC 7.1.1.2): FERP_RS08550 (WP_012966190.1, 407 aa)
  a ubiquinone + NADH + 5 H(+)(in) = a ubiquinol + NAD(+) + 4 H(+)(out)
- NuoL, Membrane H+-translocase/NADH:ubiquinone oxidoreductase subunit 5 (chain L)/Multisubunit Na+/H+ antiporter, MnhA subunit (COG1009; EC 7.1.1.2): FERP_RS03565 (WP_012965230.1, 490 aa), FERP_RS08545 (WP_012966189.1, 625 aa)
  a ubiquinone + NADH + 5 H(+)(in) = a ubiquinol + NAD(+) + 4 H(+)(out)
- NuoG, NADH dehydrogenase/NADH:ubiquinone oxidoreductase 75 kD subunit (chain G) (COG1034; EC 7.1.1.2): FERP_RS12795 (WP_012966993.1, 519 aa)
  a ubiquinone + NADH + 5 H(+)(in) = a ubiquinol + NAD(+) + 4 H(+)(out)
- NuoI, Formate hydrogenlyase subunit 6/NADH:ubiquinone oxidoreductase 23 kD subunit (chain I) (COG1143; EC 7.1.1.2): FERP_RS03245 (WP_012965168.1, 354 aa), FERP_RS03630 (WP_012965241.1, 156 aa), FERP_RS05045 (WP_083777713.1, 566 aa), FERP_RS08575 (WP_012966195.1, 247 aa), FERP_RS11105 (WP_012966681.1, 97 aa)
  a ubiquinone + NADH + 5 H(+)(in) = a ubiquinol + NAD(+) + 4 H(+)(out)
Not found in this genome: NuoK (COG0713), NuoJ (COG0839), NuoM (COG1008), NuoF (COG1894), NuoE (COG1905), NDUFA12 (COG3761)
